Dimethylallyl diphosphate biosynthesis in Ophiostoma piceae UAMH 11346

Class: Isoprenoid biosynthesis. Proteins placed by automatic annotation (unreviewed entries).

Sub-pathway: dimethylallyl diphosphate from isopentenyl diphosphate
Step 1 of 1: isopentenyl-diphosphate Delta-isomerase (EC 5.3.3.2). Genes: F503_02954 (S3CYW9)
  isopentenyl diphosphate = dimethylallyl diphosphate [RHEA:23284]
